Organism: Gelria Kuro-4, genome GCF_019668485.1 (Clostridia); 22 of 26 orthologous groups of one pathway present.

- AlaS, Alanyl-tRNA synthetase (COG0013; EC 6.1.1.7): K5554_RS07015 (WP_221040429.1, 424 aa), K5554_RS09880 (WP_305038855.1, 875 aa)
- ArgS, Arginyl-tRNA synthetase (COG0018; EC 6.1.1.19): K5554_RS11680 (WP_221038637.1, 650 aa)
- AspS, Aspartyl-tRNA synthetase (COG0173; EC 6.1.1.12): K5554_RS09945 (WP_221040590.1, 593 aa)
- CysS, Cysteinyl-tRNA synthetase (COG0215; EC 6.1.1.16): K5554_RS00530 (WP_221039240.1, 479 aa)
- GatA, Asp-tRNAAsn/Glu-tRNAGln amidotransferase A subunit or related amidase (COG0154; EC 6.3.5.7): K5554_RS11130 (WP_221038532.1, 493 aa)
- GatB, Asp-tRNAAsn/Glu-tRNAGln amidotransferase B subunit (COG0064): K5554_RS11125 (WP_221038531.1, 481 aa)
- GatC, Asp-tRNAAsn/Glu-tRNAGln amidotransferase C subunit (COG0721): K5554_RS11135 (WP_221038533.1, 96 aa)
- GlyS, Glycyl-tRNA synthetase beta subunit (COG0751; EC 6.1.1.14): K5554_RS12130 (WP_221038717.1, 693 aa)
- GlyQ, Glycyl-tRNA synthetase alpha subunit (COG0752; EC 6.1.1.14): K5554_RS12135 (WP_221038718.1, 294 aa)
- HisS, Histidyl-tRNA synthetase (COG0124; EC 6.1.1.21): K5554_RS09950 (WP_221038331.1, 421 aa)
- IleS, Isoleucyl-tRNA synthetase (COG0060; EC 6.1.1.5): K5554_RS07525 (WP_221037897.1, 933 aa)
- LeuS, Leucyl-tRNA synthetase (COG0495; EC 6.1.1.4): K5554_RS06790 (WP_221040386.1, 828 aa)
- LysU, Lysyl-tRNA synthetase (class II) (COG1190; EC 6.1.1.6): K5554_RS00795 (WP_221039287.1, 491 aa)
- MetG, Methionyl-tRNA synthetase (COG0143; EC 6.1.1.10): K5554_RS02275 (WP_221040490.1, 748 aa)
- PheS, Phenylalanyl-tRNA synthetase alpha subunit (COG0016; EC 6.1.1.20): K5554_RS10335 (WP_221038399.1, 341 aa)
- PheT, Phenylalanyl-tRNA synthetase beta subunit (COG0072; EC 6.1.1.20): K5554_RS10330 (WP_221038398.1, 807 aa)
- ProS, Prolyl-tRNA synthetase (COG0442; EC 6.1.1.15): K5554_RS08755 (WP_221038130.1, 585 aa)
- SerS, Seryl-tRNA synthetase (COG0172; EC 6.1.1.11): K5554_RS02420 (WP_221039567.1, 422 aa)
- TrpS, Tryptophanyl-tRNA synthetase (COG0180; EC 6.1.1.2): K5554_RS10460 (WP_221038419.1, 329 aa)
- TyrS, Tyrosyl-tRNA synthetase (COG0162; EC 6.1.1.1): K5554_RS10135 (WP_221040592.1, 405 aa)
- ThrS, Threonyl-tRNA synthetase (COG0441; EC 6.1.1.3): K5554_RS10375 (WP_221038405.1, 642 aa), K5554_RS13630 (WP_221038998.1, 556 aa)
- ValS, Valyl-tRNA synthetase (COG0525; EC 6.1.1.9): K5554_RS12565 (WP_255565404.1, 881 aa)
Not found in this genome: AsnS (COG0017), GRS1 (COG0423), LysS (COG1384), SepRS (COG2024)

Pathway or system: Aminoacyl-tRNA synthetases.
